A KEGG organism pathway
Organism: Desulfoscipio gibsoniae (Prokaryotes > Bacteria > Clostridia > Desulfoscipio)
Projected from a reference pathway through KEGG orthologs, so not all of it need apply to this organism.

Reaction sequence 1 (genes listed for only part of it):
Step 1: Octanoyl-[acp] => [Lipoyl-carrier protein E2]-N6-octanoyl-L-lysine. Reaction R12427. No gene is listed for this step.
Step 2: [Lipoyl-carrier protein E2]-N6-octanoyl-L-lysine => Enzyme N6-(dihydrolipoyl)lysine. [Lipoyl-carrier protein E2]-N6-octanoyl-L-lysine + [Fe-S] cluster scaffold protein carrying a [4Fe-4S]2+ cluster + 2 S-Adenosyl-L-methionine + 2 Reduced [2Fe-2S] ferredoxin + 8 H+ <=> Enzyme N6-(dihydrolipoyl)lysine + [Fe-S] cluster scaffold protein + 2 Hydrogen sulfide + 4 Fe2+ + 2 L-Methionine + 2 5'-Deoxyadenosine + 2 Oxidized [2Fe-2S] ferredoxin (R12423, EC 2.8.1.8). Catalysed by lipoyl synthase: Desgi_4179.
Step 3: From the substrate of step 1: Octanoyl-[acp] => [Glycine cleavage system H]-N6-octanoyl-L-lysine. Reaction R12428. No gene is listed for this step.
Step 4: [Glycine cleavage system H]-N6-octanoyl-L-lysine => Dihydrolipoylprotein. [Glycine cleavage system H]-N6-octanoyl-L-lysine + [Fe-S] cluster scaffold protein carrying a [4Fe-4S]2+ cluster + 2 S-Adenosyl-L-methionine + 2 Reduced [2Fe-2S] ferredoxin + 8 H+ <=> Dihydrolipoylprotein + [Fe-S] cluster scaffold protein + 2 Hydrogen sulfide + 4 Fe2+ + 2 L-Methionine + 2 5'-Deoxyadenosine + 2 Oxidized [2Fe-2S] ferredoxin (R12424, EC 2.8.1.8). Catalysed by lipoyl synthase: Desgi_4179.

Further reactions:
- [Dihydrolipoyllysine-residue acetyltransferase] S-acetyldihydrolipoyllysine => Acetyl-CoA + Enzyme N6-(dihydrolipoyl)lysine. Acetyl-CoA + Enzyme N6-(dihydrolipoyl)lysine <=> CoA + [Dihydrolipoyllysine-residue acetyltransferase] S-acetyldihydrolipoyllysine (R02569, EC 2.3.1.12). Catalysed by pyruvate dehydrogenase E2 component (dihydrolipoyllysine-residue acetyltransferase): Desgi_4178.

Name of this pathway: Lipoic acid metabolism - Desulfoscipio gibsoniae
KEGG pathway dgi00785
Class: Metabolism > Metabolism of cofactors and vitamins
